Organism: Sphingomonas melonis. Proteins placed by automatic annotation (unreviewed entries).

Member: aldose 1-epimerase (EC 5.1.3.3). Genes: HD841_002542 (A0A7Y9FNV5), HD841_001202 (A0A7Y9K039)
  alpha-D-glucose = beta-D-glucose [RHEA:10264]

Pathway: hexose metabolism (carbohydrate metabolism) in Sphingomonas melonis.
